A KEGG organism pathway
Organism: Burkholderia orbicola (Prokaryotes > Bacteria > Betaproteobacteria > Burkholderia)
Projected from a reference pathway through KEGG orthologs, so not all of it need apply to this organism.

[Interactions and regulation (reference wiring, genes placed by orthology)]
- Bcenmc03_5574 [rhlI] is linked to Bcenmc03_5576 [solR] via N-Octanoyl-L-homoserine lactone.
- Bcenmc03_5576 [solR] induces expression of Bcenmc03_5574 [rhlI], Bcenmc03_4280 [cciI] and Bcenmc03_4279 [cciR].
- Bcenmc03_5576 [solR] acts indirectly on Bcenmc03_6203 [zmpA], Bcenmc03_5219 [zmpB], Bcenmc03_6383 [aidA] and Bcenmc03_4301 [bcl]/Bcenmc03_4302 [bcl]/Bcenmc03_4303 [bcl].
- Bcenmc03_4280 [cciI] is linked to Bcenmc03_4279 [cciR] via N-Hexanoyl-L-homoserine lactone.
- Bcenmc03_4279 [cciR] represses expression of Bcenmc03_5574 [rhlI], Bcenmc03_4280 [cciI], Bcenmc03_4279 [cciR] and Bcenmc03_4299 [cepR2].
- Bcenmc03_4279 [cciR] acts indirectly on Bcenmc03_6203 [zmpA], Bcenmc03_5219 [zmpB], Bcenmc03_6383 [aidA] and Bcenmc03_4301 [bcl]/Bcenmc03_4302 [bcl]/Bcenmc03_4303 [bcl].
- Bcenmc03_4299 [cepR2] acts indirectly on Bcenmc03_6203 [zmpA], Bcenmc03_5219 [zmpB], Bcenmc03_6383 [aidA] and Bcenmc03_4301 [bcl]/Bcenmc03_4302 [bcl]/Bcenmc03_4303 [bcl].
- Bcenmc03_3965 [rpfF] is linked to Bcenmc03_3966 [gmr] via cis-2-Dodecenoic acid.
- Bcenmc03_3966 [gmr] acts indirectly on Bcenmc03_6203 [zmpA], Bcenmc03_5219 [zmpB], Bcenmc03_6383 [aidA] and Bcenmc03_4301 [bcl]/Bcenmc03_4302 [bcl]/Bcenmc03_4303 [bcl].
- Bcenmc03_2565 [crp]/Bcenmc03_3223 [crp] induces expression of Bcenmc03_2623 [zur].
- Bcenmc03_5576 [solR] induces expression of Bcenmc03_1173 [qsmR].
- Bcenmc03_1173 [qsmR] induces expression of Bcenmc03_0234 [flhC] and Bcenmc03_0233 [flhD].

[Genes]
- Bcenmc03_1507: RNA chaperone Hfq [K03666]
- Bcenmc03_1831: RNA chaperone Hfq [K03666]
- Bcenmc03_0506: anthranilate synthase component I [K01657; EC 4.1.3.27]
- Bcenmc03_0505: glutamine amidotransferase of anthranilate synthase [K01658; EC 4.1.3.27]
- Bcenmc03_5574: autoinducer synthesis protein [K13061; EC 2.3.1.184]
- Bcenmc03_5185: alpha/beta hydrolase [K18100; EC 2.4.1.-]
- Bcenmc03_5187: glycosyl transferase family 28 [K18101; EC 2.4.1.-]
- Bcenmc03_0846: rhamnosyltransferase [K12990; EC 2.4.1.-]
- Bcenmc03_5189: rhamnosyltransferase [K12990; EC 2.4.1.-]
- Bcenmc03_6236: rhamnosyltransferase [K12990; EC 2.4.1.-]
- Bcenmc03_0708: phospho-2-dehydro-3-deoxyheptonate aldolase [K01626; EC 2.5.1.54]
- Bcenmc03_4621: phospho-2-dehydro-3-deoxyheptonate aldolase [K01626; EC 2.5.1.54]
- Bcenmc03_0233: flagellar transcriptional activator [K02403]
- Bcenmc03_0234: flagellar transcriptional activator FlhC [K02402]
- Bcenmc03_2307: two component transcriptional regulator, winged helix family [K07667]
- Bcenmc03_1208: extracellular solute-binding protein family 1 [K02055]
- Bcenmc03_1656: extracellular solute-binding protein family 1 [K02055]
- Bcenmc03_3608: extracellular solute-binding protein family 1 [K02055]
- Bcenmc03_4785: extracellular solute-binding protein family 1 [K02055]
- Bcenmc03_5813: extracellular solute-binding protein family 1 [K02055]
- Bcenmc03_1206: binding-protein-dependent transport systems inner membrane component [K02053]
- Bcenmc03_1207: binding-protein-dependent transport systems inner membrane component [K02053]
- Bcenmc03_1659: binding-protein-dependent transport systems inner membrane component [K02053]
- Bcenmc03_3606: binding-protein-dependent transport systems inner membrane component [K02053]
- Bcenmc03_4783: binding-protein-dependent transport systems inner membrane component [K02053]
- Bcenmc03_4786: binding-protein-dependent transport systems inner membrane component [K02053]
- Bcenmc03_1658: binding-protein-dependent transport systems inner membrane component [K02054]
- Bcenmc03_3607: binding-protein-dependent transport systems inner membrane component [K02054]
- Bcenmc03_1205: ABC transporter related [K02052]
- Bcenmc03_1657: ABC transporter related [K02052]
- Bcenmc03_3609: spermidine/putrescine ABC transporter ATPase subunit [K02052]
- Bcenmc03_4784: ABC transporter related [K02052]
- Bcenmc03_0103: ABC branched-chain amino acid family transporter, periplasmic ligand binding protein [K01999]
- Bcenmc03_0106: Extracellular ligand-binding receptor [K01999]
- Bcenmc03_0129: Extracellular ligand-binding receptor [K01999]
- Bcenmc03_0260: Extracellular ligand-binding receptor [K01999]
- Bcenmc03_1141: Extracellular ligand-binding receptor [K01999]
- Bcenmc03_2279: ABC branched chain amino acid family transporter, periplasmic ligand binding protein [K01999]
- Bcenmc03_2482: ABC branched chain amino acid family transporter, periplasmic ligand binding protein [K01999]
- Bcenmc03_3401: Extracellular ligand-binding receptor [K01999]
- Bcenmc03_3428: Extracellular ligand-binding receptor [K01999]
- Bcenmc03_3937: Extracellular ligand-binding receptor [K01999]
- Bcenmc03_4030: Extracellular ligand-binding receptor [K01999]
- Bcenmc03_4047: Extracellular ligand-binding receptor [K01999]
- Bcenmc03_4954: Extracellular ligand-binding receptor [K01999]
- Bcenmc03_4960: Extracellular ligand-binding receptor [K01999]
- Bcenmc03_5268: Extracellular ligand-binding receptor [K01999]
- Bcenmc03_5905: ABC branched chain amino acid family transporter, periplasmic ligand binding protein [K01999]
- Bcenmc03_5995: Extracellular ligand-binding receptor [K01999]
- Bcenmc03_6241: Extracellular ligand-binding receptor [K01999]
- Bcenmc03_6575: ABC-type branched-chain amino acid transport system periplasmic component [K01999]
- Bcenmc03_6628: Extracellular ligand-binding receptor [K01999]
- Bcenmc03_0104: inner-membrane translocator [K01997]
- Bcenmc03_0107: inner-membrane translocator [K01997]
- Bcenmc03_1392: inner-membrane translocator [K01997]
- Bcenmc03_2522: inner-membrane translocator [K01997]
- Bcenmc03_3936: inner-membrane translocator [K01997, K01998]
- Bcenmc03_5269: inner-membrane translocator [K01997]
- Bcenmc03_6242: inner-membrane translocator [K01997]
- Bcenmc03_6574: inner-membrane translocator [K01997]
- Bcenmc03_0105: inner-membrane translocator [K01998]
- Bcenmc03_0108: ABC transporter related [K01995, K01998]
- Bcenmc03_1393: inner-membrane translocator [K01998]
- Bcenmc03_2521: inner-membrane translocator [K01998]
- Bcenmc03_5270: inner-membrane translocator [K01998]
- Bcenmc03_6243: inner-membrane translocator [K01998]
- Bcenmc03_6573: inner-membrane translocator [K01998]
- Bcenmc03_0101: ABC transporter related [K01995]
- Bcenmc03_1394: ABC transporter related [K01995]
- Bcenmc03_2520: ABC transporter related [K01995]
- Bcenmc03_3935: ABC transporter related [K01995]
- Bcenmc03_5271: ABC transporter related [K01995]
- Bcenmc03_6244: ABC transporter related [K01995]
- Bcenmc03_6572: ABC transporter related [K01995]
- Bcenmc03_0102: ABC transporter related [K01996]
- Bcenmc03_0109: ABC transporter related [K01996]
- Bcenmc03_1395: ABC transporter related [K01996]
- Bcenmc03_2519: ABC transporter related [K01996]
- Bcenmc03_3934: ABC transporter related [K01996]
- Bcenmc03_5272: ABC transporter related [K01996]
- Bcenmc03_6245: ABC transporter related [K01996]
- Bcenmc03_6571: ABC transporter related [K01996]
- Bcenmc03_5576: transcriptional regulator, LuxR family [K19666]
- Bcenmc03_4280: autoinducer synthesis protein [K20250; EC 2.3.1.184]
- Bcenmc03_4279: transcriptional regulator, LuxR family [K19731]
- Bcenmc03_4299: transcriptional regulator, LuxR family [K20540]
- Bcenmc03_3965: Enoyl-CoA hydratase/isomerase [K13816]
- Bcenmc03_3966: diguanylate cyclase/phosphodiesterase with PAS/PAC sensor(s) [K14051; EC 3.1.4.52]
- Bcenmc03_6203: peptidase M4 thermolysin [K20273]
- Bcenmc03_5219: Propeptide peptidase M4 and M36 [K20274]
- Bcenmc03_6383: conserved hypothetical protein [K20275]
- Bcenmc03_4301: Fucose-binding lectin II [K20277]
- Bcenmc03_4302: Fucose-binding lectin II [K20277]
- Bcenmc03_4303: Fucose-binding lectin II [K20277]
- Bcenmc03_0518: AMP-dependent synthetase and ligase [K01897; EC 6.2.1.3]
- Bcenmc03_1510: AMP-dependent synthetase and ligase [K01897; EC 6.2.1.3]
- Bcenmc03_2582: AMP-dependent synthetase and ligase [K01897; EC 6.2.1.3]
- Bcenmc03_6761: AMP-dependent synthetase and ligase [K01897; EC 6.2.1.3]
- Bcenmc03_2565: transcriptional regulator, Crp/Fnr family [K10914]
- Bcenmc03_3223: cyclic nucleotide-binding protein [K10914]
- Bcenmc03_2623: ferric uptake regulator, Fur family [K09823]
- Bcenmc03_1173: transcriptional regulator, IclR family [K20329]
- Bcenmc03_5551: GTP cyclohydrolase II [K01497; EC 3.5.4.25]
- Bcenmc03_0922: riboflavin biosynthesis protein RibD [K11752; EC 3.5.4.26, 1.1.1.193]
- Bcenmc03_5229: protein of unknown function DUF606 [K09936]
- Bcenmc03_0069: RND efflux system, outer membrane lipoprotein, NodT family [K18139]
- Bcenmc03_1427: RND efflux system, outer membrane lipoprotein, NodT family [K18139]
- Bcenmc03_1481: RND efflux system, outer membrane lipoprotein, NodT family [K18139]
- Bcenmc03_1600: RND efflux system, outer membrane lipoprotein, NodT family [K18139]
- Bcenmc03_2636: RND efflux system, outer membrane lipoprotein, NodT family [K18139]
- Bcenmc03_3633: RND efflux system, outer membrane lipoprotein, NodT family [K18139]
- Bcenmc03_5331: RND efflux system, outer membrane lipoprotein, NodT family [K18139]
- Bcenmc03_5685: RND efflux system, outer membrane lipoprotein, NodT family [K18139]
- Bcenmc03_6465: RND efflux system, outer membrane lipoprotein, NodT family [K18139]
- Bcenmc03_6682: RND efflux system, outer membrane lipoprotein, NodT family [K18139]
- Bcenmc03_6990: RND efflux system, outer membrane lipoprotein, NodT family [K18139]
- Bcenmc03_4730: extracellular solute-binding protein family 5 [K15580]
- Bcenmc03_4731: binding-protein-dependent transport systems inner membrane component [K15581]
- Bcenmc03_4732: binding-protein-dependent transport systems inner membrane component [K15582]
- Bcenmc03_4733: oligopeptide/dipeptide ABC transporter, ATPase subunit [K15583]
- Bcenmc03_4734: oligopeptide/dipeptide ABC transporter, ATPase subunit [K10823]
- Bcenmc03_5714: extracellular solute-binding protein family 5 [K02035]
- Bcenmc03_5720: extracellular solute-binding protein family 5 [K02035]
- Bcenmc03_6171: 4-phytase [K02035]
- Bcenmc03_6277: extracellular solute-binding protein family 5 [K02035]
- Bcenmc03_5713: binding-protein-dependent transport systems inner membrane component [K02033]
- Bcenmc03_6170: binding-protein-dependent transport systems inner membrane component [K02033]
- Bcenmc03_6276: binding-protein-dependent transport systems inner membrane component [K02033]
- Bcenmc03_5712: binding-protein-dependent transport systems inner membrane component [K02034]
- Bcenmc03_6169: binding-protein-dependent transport systems inner membrane component [K02034]
- Bcenmc03_6275: binding-protein-dependent transport systems inner membrane component [K02034]
- Bcenmc03_5711: ABC transporter related [K02031]
- Bcenmc03_6168: ABC transporter related [K02031]
- Bcenmc03_6274: ABC transporter related [K02031]
- Bcenmc03_5710: ABC transporter related [K02032]
- Bcenmc03_3181: 60 kDa inner membrane insertion protein [K03217]
- Bcenmc03_5741: peptidase S8 and S53 subtilisin kexin sedolisin [K14645; EC 3.4.21.-]
- Bcenmc03_0313: preprotein translocase, SecE subunit [K03073]
- Bcenmc03_2274: preprotein translocase, SecG subunit [K03075]
- Bcenmc03_0347: preprotein translocase, SecY subunit [K03076]
- Bcenmc03_0689: preprotein translocase, YajC subunit [K03210]
- Bcenmc03_0539: preprotein translocase, SecA subunit [K03070; EC 7.4.2.8]
- Bcenmc03_2820: signal recognition particle-docking protein FtsY [K03110]
- Bcenmc03_2865: protein-export protein SecB [K03071]
- Bcenmc03_0560: signal recognition particle protein [K03106; EC 3.6.5.4]
- Bcenmc03_1142: phospholipase C, phosphocholine-specific [K01114; EC 3.1.4.3]

Name of this pathway: Quorum sensing - Burkholderia orbicola
KEGG pathway bcm02024
Class: Cellular Processes > Cellular community - prokaryotes

Quorum sensing (QS) is a regulatory system that allows bacteria to share information about cell density and adjust gene expression accordingly. All QS bacteria produce and release chemical signal molecules called autoinducers (AIs) that increase in concentration as a function of cell density. The most commonly studied AIs belong to one of the following three categories: acylated homoserine lactones, also referred to as AI-1, used by Gram-negative bacteria; peptide signals, used by Gram-positive bacteria; and AI-2, used by both Gram-negative and Gram-positive bacteria. QS can be divided into at least 4 steps: production of AIs by the bacterial cell; release of AIs, either actively or passively, into the surrounding environment; recognition of AIs by specific receptors; and leading to changes in gene regulation once they exceed a threshold concentration. The processes controlled by QS include virulence, competence, conjugation, antibiotic production, motility, sporulation, and biofilm formation.
